RNA processing > pre-mRNA splicing > U12-type-intron-specific minor spliceosome > U11/U12 small nuclear ribonucleoprotein particle (snRNP) > protein factor (U11/U12-25K)
Daucus carota, MapMan bin assignment (PLAZA 5.0)

Identifier: 16.2.4.2.2
Parent bin: RNA processing > pre-mRNA splicing > U12-type-intron-specific minor spliceosome > U11/U12 small nuclear ribonucleoprotein particle (snRNP)

Genes assigned to this bin (1):
- DCAR_016903
